Organism: Piprites chloris. Proteins placed by automatic annotation (unreviewed entries).

Sub-pathway: (R)-mevalonate from acetyl-CoA
Step 2 of 3: hydroxymethylglutaryl-CoA synthase (EC 2.3.3.10). Genes: Hmgcs2 (PIPCHL_R03780, A0A7L0IWZ2), Hmgcs1 (PIPCHL_R03930, A0A7L0J160)
  acetoacetyl-CoA + acetyl-CoA + H2O = (3S)-3-hydroxy-3-methylglutaryl-CoA + CoA + H(+) [RHEA:10188]
Step 3 of 3: hydroxymethylglutaryl-CoA reductase (NADPH) (EC 1.1.1.34). Genes: Hmgcr (PIPCHL_R05501, A0A7L0J693)
  (R)-mevalonate + 2 NADP(+) + CoA = (3S)-3-hydroxy-3-methylglutaryl-CoA + 2 NADPH + 2 H(+) [RHEA:15989]

Pathway: (R)-mevalonate biosynthesis (metabolic intermediate biosynthesis) in Piprites chloris.
